Proline degradation in Geobacillus kaustophilus HTA426

Genome GCF_000009785.1 (Bacilli); 2 of 2 orthologous groups present.

- AdhE, Succinate-semialdehyde dehydrogenase (COG1012; EC 1.2.1.16): GK_RS00175 (WP_011229505.1, 488 aa), GK_RS01340 (WP_011229697.1, 515 aa), GK_RS01400 (WP_011229709.1, 513 aa), GK_RS02325 (WP_011229878.1, 493 aa), GK_RS04185 (WP_011230233.1, 505 aa), GK_RS07500 (WP_011230907.1, 488 aa), GK_RS07565 (WP_011230922.1, 488 aa), GK_RS09825 (WP_041467869.1, 486 aa), GK_RS09980 (WP_011231405.1, 478 aa), GK_RS10135 (WP_011231437.1, 487 aa), GK_RS10210 (WP_011231452.1, 488 aa), GK_RS10385 (WP_041467882.1, 502 aa), GK_RS10560 (WP_011231523.1, 505 aa), GK_RS14195 (WP_014196545.1, 496 aa), GK_RS14755 (WP_011232361.1, 515 aa), GK_RS15510 (WP_011232498.1, 503 aa), GK_RS16380 (WP_011232668.1, 506 aa)
  (1) succinate semialdehyde + NADP(+) + H2O = succinate + NADPH + 2 H(+). (2) succinate semialdehyde + NAD(+) + H2O = succinate + NADH + 2 H(+)
- PutA, Proline dehydrogenase (COG0506; EC 1.5.5.2): GK_RS15430 (WP_011232480.1, 305 aa)
  L-proline + a quinone = (S)-1-pyrroline-5-carboxylate + a quinol + H(+)
